Lipopolysaccharide Biosynthesis / Recycling in Aquimarina longa SW024
Subsystem of EMBL GEMs Aquimarina longa SW024, a genome-scale metabolic model of Aquimarina longa SW024. It holds 50 reactions and 19 genes.
The model file names no subsystems; reactions are grouped by the subsystem or pathway that their identifiers have in BiGG, VMH, KEGG or MetaCyc, so a group may be only a fragment of its pathway.

reaction | equation | compartment | EC | gene rule | PMID
3-deoxy -D-manno-octulosonic -acid 8-phosphate synthase | D-Arabinose 5-phosphate + H2O + Phosphoenolpyruvate -> 3-Deoxy-D-manno-octulosonate 8-phosphate + Phosphate | cytosol | 2.5.1.55 | WP_062053167.1 | -
3-deoxy-manno-octulosonate-8-phosphatase | H2O + 3-Deoxy-D-manno-octulosonate 8-phosphate -> 3-Deoxy-D-manno-2-octulosonate + Phosphate | cytosol | 3.1.3.45 | WP_062059109.1 | -
3-deoxy-manno-octulosonate cytidylyltransferase | CTP + 3-Deoxy-D-manno-2-octulosonate -> CMP-3-deoxy-D-manno-octulosonate + Diphosphate | cytosol | 2.7.7.38 | WP_082422562.1 | -
3-deoxy-D-manno-octulosonic acid transferase | CMP-3-deoxy-D-manno-octulosonate + 2,3,2'3'-Tetrakis(beta-hydroxymyristoyl)-D-glucosaminyl-1,6-beta-D-glucosamine 1,4'-bisphosphate -> CMP + H+ + KDO-lipid IV(A) | cytosol | 2.4.99.12 | WP_062056286.1 | -
3-deoxy-D-manno-octulosonic acid transferase | CMP-3-deoxy-D-manno-octulosonate + KDO-lipid IV(A) -> CMP + H+ + KDO(2)-lipid IV(A) | cytosol | 2.4.99.13 | WP_062056286.1 | -
Endotoxin Synthesis (lauroyl transferase) | Dodecanoyl-ACP (n-C12:0ACP) + KDO(2)-lipid IV(A) -> Acyl carrier protein + KDO(2)-lipid IV(A) with laurate | cytosol | 2.3.1.241 | WP_062054910.1 | -
UDP-N-acetylglucosamine acyltransferase | (R)-3-Hydroxytetradecanoyl-[acyl-carrier protein] + UDP-N-acetyl-D-glucosamine <-> Acyl carrier protein + UDP-3-O-(3-hydroxytetradecanoyl)-N-acetylglucosamine | cytosol | 2.3.1.129 | WP_062054796.1 or (WP_024768509.1 and WP_062054796.1) | -
UDP-3-O-acetylglucosamine deacetylase | H2O + UDP-3-O-(3-hydroxytetradecanoyl)-N-acetylglucosamine -> Acetate + UDP-3-O-(3-hydroxytetradecanoyl)-D-glucosamine | cytosol | 3.5.1.108 | WP_062054793.1 | -
UDP-3-O-(3-hydroxymyristoyl)glucosamine acyltransferase | (R)-3-Hydroxytetradecanoyl-[acyl-carrier protein] + UDP-3-O-(3-hydroxytetradecanoyl)-D-glucosamine -> Acyl carrier protein + H+ + UDP-2,3-bis(3-hydroxytetradecanoyl)glucosamine | cytosol | 2.3.1.191 | WP_062054791.1 | -
Lipid A disaccaride synthase | 2,3-Bis(3-hydroxytetradecanoyl)-beta-D-glucosaminyl 1-phosphate + UDP-2,3-bis(3-hydroxytetradecanoyl)glucosamine -> H+ + Lipid A Disaccharide + UDP | cytosol | 2.4.1.182 | WP_062056714.1 | -
Tetraacyldisaccharide 4'kinase | ATP + Lipid A Disaccharide -> ADP + H+ + 2,3,2'3'-Tetrakis(beta-hydroxymyristoyl)-D-glucosaminyl-1,6-beta-D-glucosamine 1,4'-bisphosphate | cytosol | 2.7.1.130 | WP_062059989.1 | -
UDP-sugar hydrolase | H2O + UDP-2,3-bis(3-hydroxytetradecanoyl)glucosamine -> 2 H+ + 2,3-Bis(3-hydroxytetradecanoyl)-beta-D-glucosaminyl 1-phosphate + UMP | cytosol | 3.6.1.54 | WP_062053680.1 | -
Endotoxin Synthesis (myristoyl transferase) | KDO(2)-lipid IV(A) with laurate + Myristoyl-ACP (n-C14:0ACP) -> Acyl carrier protein + KDO(2)-lipid (A) | cytosol | 2.3.1.243 | - | -
Heptosyltransferase I (LPS core synthesis) | ADP-L-glycero-D-manno-heptose + KDO(2)-lipid (A) -> ADP + H+ + Heptosyl-kdo2-lipidA | cytosol | 2.4 | - | -
Heptosyltransferase II (LPS core synthesis) | ADP-L-glycero-D-manno-heptose + Heptosyl-kdo2-lipidA -> ADP + H+ + Heptosyl-heptosyl-kdo2-lipidA | cytosol | 2 | WP_062055009.1 | -
LPS heptose kinase I (LPS core synthesis) | ATP + Heptosyl-heptosyl-kdo2-lipidA -> ADP + H+ + Phospho-heptosyl-heptosyl-kdo2-lipidA | cytosol | - | - | -
Heptosyltransferase III (LPS core synthesis) | ADP-L-glycero-D-manno-heptose + Phospho-heptosyl-heptosyl-kdo2-lipidA -> ADP + H+ + Heptosyl-phospho-heptosyl-heptosyl-kdo2-lipidA | cytosol | - | - | -
LPS heptose kinase II (LPS core synthesis) | ATP + Heptosyl-phospho-heptosyl-heptosyl-kdo2-lipidA -> ADP + H+ + Phospho-heptosyl-phospho-heptosyl-heptosyl-kdo2-lipidA | cytosol | - | - | -
3-deoxy-D-manno-octulosonic acid transferase III (LPS core biosynthesis) | CMP-3-deoxy-D-manno-octulosonate + Phospho-heptosyl-phospho-heptosyl-heptosyl-kdo2-lipidA -> CMP + H+ + Kdo-phospho-heptosyl-phospho-heptosyl-heptosyl-kdo2-lipidA | cytosol | - | - | -
Rhamnosyltransferase I (LPS core biosynthesis) | DTDP-L-rhamnose + Kdo-phospho-heptosyl-phospho-heptosyl-heptosyl-kdo2-lipidA -> DTDP + H+ + Inner core oligosaccharide lipid A (E coli) | cytosol | - | - | -
Glucosyltransferase I (LPS core synthesis) | Inner core oligosaccharide lipid A (E coli) + UDPglucose -> Glucosyl-inner core oligosaccharide lipid A + H+ + UDP | cytosol | - | - | -
Galactosyltransferase I (LPS core synthesis) | Glucosyl-inner core oligosaccharide lipid A + UDPglucose -> Galactosyl-glucosyl-inner core oligosaccharide lipid A + H+ + UDP | cytosol | - | - | -
Glucosyltransferase II (LPS core synthesis) | Galactosyl-glucosyl-inner core oligosaccharide lipid A + UDPglucose -> Glucosyl-galactosyl-glucosyl-inner core oligosaccharide lipid A + H+ + UDP | cytosol | - | - | -
Glucosyltransferase III (LPS core synthesis) | Glucosyl-galactosyl-glucosyl-inner core oligosaccharide lipid A + UDPglucose -> Glucosyl-glucosyl-galactosyl-glucosyl-inner core oligosaccharide lipid A + H+ + UDP | cytosol | - | - | -
Heptosyltransferase IV (LPS core synthesis) | ADP-L-glycero-D-manno-heptose + Glucosyl-glucosyl-galactosyl-glucosyl-inner core oligosaccharide lipid A -> ADP + Core oligosaccharide lipid A + H+ | cytosol | 2.4.1.56 | - | -
Core oligosaccharide lipid A transport via ABC system (periplasm) | ATP [cytosol] + Core oligosaccharide lipid A [cytosol] + H2O [cytosol] -> ADP [cytosol] + H+ [cytosol] + Phosphate [cytosol] + Core oligosaccharide lipid A [periplasm] | several | - | WP_062061937.1 | -
Core oligosaccharide lipid A transport via vector (periplasm to extracellular) | Core oligosaccharide lipid A [periplasm] -> Core oligosaccharide lipid A [extracellular space] | several | - | - | -
O16 anitgen (x4) ligase (periplasm) | Core oligosaccharide lipid A + (O16 antigen)x4 undecaprenyl diphosphate -> H+ + (O16 antigen)x4 core oligosaccharide lipid A + Undecaprenyl diphosphate | periplasm | - | - | -
O16 antigen (x4) core oligosaccharide lipid A transport (periplasm to extracellular) | (O16 antigen)x4 core oligosaccharide lipid A [periplasm] -> (O16 antigen)x4 core oligosaccharide lipid A [extracellular space] | several | - | - | -
Lipid A transport via ABC system (periplasm) | ATP [cytosol] + H2O [cytosol] + KDO(2)-lipid (A) [cytosol] -> ADP [cytosol] + H+ [cytosol] + Phosphate [cytosol] + KDO(2)-lipid (A) [periplasm] | several | - | WP_062059058.1 or WP_062061937.1 | -
Phosphoethanolamine transferase (c-C16:1) | KDO(2)-lipid (A) + Phosphatidylethanolamine (dioctadec-11-enoyl, n-C18:1) -> 1,2-Diacyl-sn-glycerol (dioctadec-11-enoyl, n-C18:1) + Phosphoethanolamine KDO(2)-lipid (A) | periplasm | - | - | -
Phosphoethanolamine lipid A transport via ABC system (periplasm to extracellular) | ATP [cytosol] + H2O [cytosol] + Phosphoethanolamine KDO(2)-lipid (A) [periplasm] -> ADP [cytosol] + H+ [cytosol] + Phosphate [cytosol] + Phosphoethanolamine KDO(2)-lipid (A) [extracellular space] | several | - | - | -
Endotoxin Synthesis (palmitoleoyl ACP) | Cis-hexadec-9-enoyl-[acyl-carrier protein] (n-C16:1) + KDO(2)-lipid IV(A) -> Acyl carrier protein + KDO(2)-lipid IV(A) with palmitoleoyl | cytosol | - | WP_062054911.1 | -
Endotoxin Synthesis (myristoyl transferase) | KDO(2)-lipid IV(A) with palmitoleoyl + Myristoyl-ACP (n-C14:0ACP) -> Acyl carrier protein + Cold adapted KDO(2)-lipid (A) | cytosol | - | - | -
Lipid (cold) A transport via ABC system (periplasm) | ATP [cytosol] + H2O [cytosol] + Cold adapted KDO(2)-lipid (A) [cytosol] -> ADP [cytosol] + H+ [cytosol] + Phosphate [cytosol] + Cold adapted KDO(2)-lipid (A) [periplasm] | several | - | WP_062061937.1 | -
Cold lipid A transport via ABC system (periplasm to extracellular) | ATP [cytosol] + H2O [cytosol] + Cold adapted KDO(2)-lipid (A) [periplasm] -> ADP [cytosol] + H+ [cytosol] + Phosphate [cytosol] + Cold adapted KDO(2)-lipid (A) [extracellular space] | several | - | - | -
Rhamanosyl-N-acetylglucosamyl-undecaprenyl diphosphate O-acetyltransferase (LPS O16 antigen biosynthesis) | Acetyl-CoA + Rhamanosyl-N-acetylglucosamyl-undecaprenyl diphosphate -> O-acetyl-rhamanosyl-N-acetylglucosamyl-undecaprenyl diphosphate + CoA | cytosol | - | WP_062059369.1 | -
Glucosyltransferase I (LPS O16 antigen biosynthesis) | O-acetyl-rhamanosyl-N-acetylglucosamyl-undecaprenyl diphosphate + UDPglucose -> Glucosyl-O-acetyl-rhamanosyl-N-acetylglucosamyl-undecaprenyl diphosphate + H+ + UDP | cytosol | - | - | -
Galactofuranosyltransferase (LPS O16 antigen biosynthesis) | Glucosyl-O-acetyl-rhamanosyl-N-acetylglucosamyl-undecaprenyl diphosphate + UDP-D-galacto-1,4-furanose -> Galactofuranosyl-glucosyl-O-acetyl-rhamanosyl-N-acetylglucosamyl-undecaprenyl diphosphate + H+ + UDP | cytosol | - | WP_062055166.1 | -
Glucosyltransferase II (LPS O16 antigen biosynthesis) | Galactofuranosyl-glucosyl-O-acetyl-rhamanosyl-N-acetylglucosamyl-undecaprenyl diphosphate + UDPglucose -> H+ + O16 antigen undecaprenyl diphosphate + UDP | cytosol | - | - | -
O16 antigen (flippase, cytoplasm to periplasm) | O16 antigen undecaprenyl diphosphate [cytosol] -> O16 antigen undecaprenyl diphosphate [periplasm] | several | - | - | -
O16 antigen polymerase (periplasm) | 2 O16 antigen undecaprenyl diphosphate -> H+ + (O16 antigen)x2 undecaprenyl diphosphate + Undecaprenyl diphosphate | periplasm | - | - | -
O16 antigen polymerase (periplasm) | (O16 antigen)x2 undecaprenyl diphosphate + O16 antigen undecaprenyl diphosphate -> H+ + (O16 antigen)x3 undecaprenyl diphosphate + Undecaprenyl diphosphate | periplasm | - | - | -
O16 antigen polymerase (periplasm) | (O16 antigen)x3 undecaprenyl diphosphate + O16 antigen undecaprenyl diphosphate -> H+ + (O16 antigen)x4 undecaprenyl diphosphate + Undecaprenyl diphosphate | periplasm | - | - | -
Sedoheptulose 7-phosphate isomerase | Sedoheptulose 7-phosphate -> D-Glycero-D-manno-heptose 7-phosphate | cytosol | 5.3.1.28 | - | -
D-glycero-D-manno-heptose 7-phosphate kinase | ATP + D-Glycero-D-manno-heptose 7-phosphate -> ADP + D-Glycero-D-manno-heptose 1,7-bisphosphate + H+ | cytosol | - | - | -
D-glycero-D-manno-heptose 1,7-bisphosphate phosphatase | D-Glycero-D-manno-heptose 1,7-bisphosphate + H2O -> D-Glycero-D-manno-heptose 1-phosphate + Phosphate | cytosol | - | WP_062053028.1 | -
D-glycero-D-manno-hepose 1-phosphate adenyltransferase | ATP + D-Glycero-D-manno-heptose 1-phosphate + H+ -> ADP-D-glycero-D-manno-heptose + Diphosphate | cytosol | 2.7.7.70 | - | -
ADP-D-glycero-D-manno-heptose epimerase | ADP-D-glycero-D-manno-heptose -> ADP-L-glycero-D-manno-heptose | cytosol | 5.1.3.20 | - | -
Undecaprenyl phosphate transport (cytoplasm to periplasm) | Undecaprenyl phosphate [periplasm] -> Undecaprenyl phosphate [cytosol] | several | - | - | -